RNA polymerase in Candidatus Chromulinivorax destructor SeV1

Genome GCF_003366055.1 (Other_Bacteria); 4 of 16 orthologous groups present.

- RpoA, DNA-directed RNA polymerase, alpha subunit/40 kD subunit (COG0202): C0J27_RS01610 (WP_115585456.1, 347 aa)
- RpoB, DNA-directed RNA polymerase, beta subunit/140 kD subunit (COG0085): C0J27_RS01930 (WP_115585516.1, 1442 aa)
- RpoC, DNA-directed RNA polymerase, beta' subunit/160 kD subunit (COG0086): C0J27_RS01925 (WP_286206280.1, 1322 aa)
- RpoD, DNA-directed RNA polymerase, sigma subunit (sigma70/sigma32) (COG0568): C0J27_RS03790 (WP_115585855.1, 632 aa)
Not found in this genome: RpoE (COG1595), RpoE (COG3343), RpoEps (COG5503), RpoF (COG1460), RpoN (COG1508), RpoZ (COG1758), FliA (COG1191), RPB5 (COG2012), RPB7 (COG1095), RPB9 (COG1594), RPB11 (COG1761), RPC10 (COG1996)
